One subsystem of phaeogem Pelvetia canaliculata, a genome-scale metabolic model of Pelvetia canaliculata: 3 reactions and 6 genes.

1. dTDP-4-amino-4,6-dideoxy-D-glucose:2-oxoglutarate aminotransferase
   2-oxoglutarate + dTDP-viosamine <-> L-glutamate + dTDP-4-dehydro-6-deoxy-α-D-glucopyranose  (cytosol)
   Genes: P_canaliculata_contig98204_23920_1

2. dTTP:alpha-D-glucose-1-phosphate thymidylyltransferase
   dTTP + α-D-glucopyranose 1-phosphate + H+ -> dTDP-α-D-glucose + diphosphate  (cytosol)
   Genes: (P_canaliculata_contig103943_542_1) or (P_canaliculata_contig88505_22713_1)

3. dTDPglucose 4,6-hydro-lyase
   dTDP-α-D-glucose -> dTDP-4-dehydro-6-deoxy-α-D-glucopyranose + H2O  (cytosol)
   Genes: (P_canaliculata_contig28120_12964_1) or (P_canaliculata_contig8536_22336_1) or (P_canaliculata_contig3514_14744_1)

Genes: P_canaliculata_contig98204_23920_1, P_canaliculata_contig28120_12964_1, P_canaliculata_contig8536_22336_1, P_canaliculata_contig3514_14744_1, P_canaliculata_contig103943_542_1, P_canaliculata_contig88505_22713_1

Subsystem: dTDP-D-desosamine biosynthesis